Homologous recombination - Paenibacillus konkukensis
KEGG pathway pkp03440
Organism: Paenibacillus konkukensis (Prokaryotes > Bacteria > Bacilli > Paenibacillus)
Derived from the reference map by orthology, which does not show that the pathway is active here.
Class: Genetic Information Processing > Replication and repair

## Genes
- recJ (SK3146_06080): Single-stranded-DNA-specific exonuclease RecJ [K07462; EC 3.1.-.-]
- ssb (SK3146_03766): Single-stranded DNA-binding protein ssb [K03111]
- recF (SK3146_03741): DNA replication and repair protein RecF [K03629]
- recO (SK3146_06299): DNA repair protein RecO [K03584]
- recR (SK3146_04127): Recombination protein RecR [K06187]
- SK3146_06709: recombinase A [K03553]
- polA (SK3146_02194): DNA polymerase I [K02335; EC 2.7.7.7]
- ruvA (SK3146_06066): Holliday junction ATP-dependent DNA helicase RuvA [K03550]
- ruvB_2 (SK3146_06067): Holliday junction ATP-dependent DNA helicase RuvB [K03551; EC 5.6.2.4]
- ruvC (SK3146_06065): Crossover junction endodeoxyribonuclease RuvC [K01159; EC 3.1.21.10]
- recG (SK3146_06560): ATP-dependent DNA helicase RecG [K03655; EC 5.6.2.4]
- dnaE (SK3146_02302): DNA polymerase III subunit alpha [K02337; EC 2.7.7.7]
- polC_3 (SK3146_06672): DNA polymerase III PolC-type [K03763; EC 2.7.7.7]
- polC_4 (SK3146_06786): DNA polymerase III PolC-type [K03763; EC 2.7.7.7]
- dnaN (SK3146_03743): DNA polymerase III subunit beta [K02338; EC 2.7.7.7]
- dnaX_1 (SK3146_04125): DNA polymerase III subunit tau [K02343; EC 2.7.7.7]
- SK3146_06250: DNA polymerase III subunit delta [K02340; EC 2.7.7.7]
- dnaX_2 (SK3146_04148): DNA polymerase III subunit tau [K02341; EC 2.7.7.7]
- priA (SK3146_06545): Primosomal protein N' [K04066; EC 5.6.2.4]
